Pathway: Glycerolipid metabolism - Prionailurus bengalensis (leopard cat)
KEGG pathway pbg00561
Organism: Prionailurus bengalensis (leopard cat) (Eukaryotes > Animals > Mammals > Carnivora)
The steps and any description are KEGG's general ones. This genome's genes are matched to them by orthology.
Class: Metabolism > Lipid metabolism

Triacylglycerol biosynthesis (module M00089, complete in this genome):
1) sn-Glycerol 3-phosphate => 1-Acyl-sn-glycerol 3-phosphate. sn-Glycerol 3-phosphate + Acyl-CoA <=> 1-Acyl-sn-glycerol 3-phosphate + CoA (R00851, EC 2.3.1.15). Catalysed by glycerol-3-phosphate O-acyltransferase 1/2: GPAM (122493248), GPAT2 (122497209); glycerol-3-phosphate O-acyltransferase 3/4: GPAT4 (122473160), GPAT3 (122478702).
2) 1-Acyl-sn-glycerol 3-phosphate => Phosphatidate. Phosphatidate + CoA <=> 1-Acyl-sn-glycerol 3-phosphate + Acyl-CoA (R02241, EC 2.3.1.51). Catalysed by lysophosphatidate acyltransferase: AGPAT2 (122475070), AGPAT1 (122478244); lysocardiolipin and lysophospholipid acyltransferase: LCLAT1 (122497287); lysophospholipid acyltransferase 1/2: MBOAT1 (122489189), MBOAT2 (122497490); lysophosphatidic acid acyltransferase / lysophosphatidylinositol acyltransferase: AGPAT4 (122490158), AGPAT3 (122491114); lysophosphatidiate acyltransferase: AGPAT5 (122470194).
3) Phosphatidate => 1,2-Diacyl-sn-glycerol. Phosphatidate + H2O <=> 1,2-Diacyl-sn-glycerol + Orthophosphate (R02239, EC 3.1.3.4). Catalysed by phospholipid phosphatase: PLPP3 (122480558), PLPP2 (122486596), PLPP1 (122488962); phosphatidate phosphatase LPIN: LPIN2 (122470597), LPIN3 (122496265), LPIN1 (122497459); diacylglycerol diphosphate phosphatase / phosphatidate phosphatase: PLPP5 (122473512), PLPP4 (122493317).
4) 1,2-Diacyl-sn-glycerol => Triacylglycerol. Triacylglycerol + CoA <=> 1,2-Diacyl-sn-glycerol + Acyl-CoA (R02251, EC 2.3.1.20). Catalysed by diacylglycerol O-acyltransferase 1: DGAT1 (122495929); diacylglycerol O-acyltransferase 2: DGAT2 (122483320); 2-acylglycerol O-acyltransferase 3: MOGAT3 (122471318).

Acylglycerol degradation (module M00098, complete in this genome):
1) Triacylglycerol => 1,2-Diacyl-sn-glycerol. Triacylglycerol + H2O <=> 1,2-Diacyl-sn-glycerol + Fatty acid (R02250, EC 3.1.1.3). Catalysed by bile salt-stimulated lipase: CEL (122474950); patatin-like phospholipase domain-containing protein 3: PNPLA3 (122472875); pancreatic triacylglycerol lipase: PNLIP (122493286); pancreatic lipase-related protein 1: PNLIPRP1 (122493284); pancreatic lipase-related protein 2: 122493287; pancreatic lipase-related protein 3: PNLIPRP3 (122493283); gastric triacylglycerol lipase: LIPF (122493442); patatin-like phospholipase domain-containing protein 2: PNPLA2 (122484151); hepatic triacylglycerol lipase: LIPC (122468585); endothelial lipase: LIPG (122470760).
2) 1,2-Diacyl-sn-glycerol => 1-Acylglycerol. 1,2-Diacyl-sn-glycerol + H2O <=> 1-Acylglycerol + Fatty acid (R02687, EC 3.1.1.3). Catalysed by bile salt-stimulated lipase: CEL; patatin-like phospholipase domain-containing protein 3: PNPLA3; pancreatic triacylglycerol lipase: PNLIP; pancreatic lipase-related protein 1: PNLIPRP1; pancreatic lipase-related protein 2: 122493287; pancreatic lipase-related protein 3: PNLIPRP3; gastric triacylglycerol lipase: LIPF; patatin-like phospholipase domain-containing protein 2: PNPLA2; hepatic triacylglycerol lipase: LIPC; endothelial lipase: LIPG.
3) 1-Acylglycerol => Glycerol. 1-Acylglycerol + H2O <=> Glycerol + Fatty acid (R01351, EC 3.1.1.23). Catalysed by acylglycerol lipase: MGLL (122487594); abhydrolase domain-containing protein 16A: ABHD16A (122478283).

Further reactions:
Glycerol => sn-Glycerol 3-phosphate. ATP + Glycerol <=> ADP + sn-Glycerol 3-phosphate (R00847, EC 2.7.1.30). Catalysed by glycerol kinase: GK2 (122468227), GK (122477686), 122489772.
1-Acylglycerol => 1-Acyl-sn-glycerol 3-phosphate. ATP + 1-Acylglycerol <=> ADP + 1-Acyl-sn-glycerol 3-phosphate (R02757, EC 2.7.1.94). Catalysed by acylglycerol kinase: AGK (122488413).
1-Acylglycerol => 1,2-Diacyl-sn-glycerol. Acyl-CoA + 1-Acylglycerol <=> CoA + 1,2-Diacyl-sn-glycerol (R03755, EC 2.3.1.22). Catalysed by 2-acylglycerol O-acyltransferase 3: MOGAT3; 2-acylglycerol O-acyltransferase 2: MOGAT2 (122483321); 2-acylglycerol O-acyltransferase 1: MOGAT1 (122481833); DGAT1/2-independent enzyme synthesizing storage lipids: TMEM68 (122495422).
1,2-Diacyl-sn-glycerol => Phosphatidate. ATP + 1,2-Diacyl-sn-glycerol <=> ADP + Phosphatidate (R02240, EC 2.7.1.107). Catalysed by diacylglycerol kinase (ATP): DGKA (122473732), DGKK (122477336), DGKQ (122479160), DGKD (122481928), DGKH (122483065), DGKZ (122483753), DGKE (122485345), DGKB (122487945), DGKI (122488367), DGKG (122491639).
Digalactosyl-diacylglycerol => 1,2-Diacyl-3-beta-D-galactosyl-sn-glycerol. Digalactosyl-diacylglycerol + H2O <=> 1,2-Diacyl-3-beta-D-galactosyl-sn-glycerol + D-Galactose (R04470, EC 3.2.1.22). Catalysed by alpha-galactosidase: GLA (122477649).
Triacylglycerol => Fatty acid + 1,2-Diacyl-sn-glycerol. Glycerol + Fatty acid <=> Triacylglycerol (R01350, EC 3.1.1.34). Catalysed by lipoprotein lipase: LPL (122472697).
1-Acylglycerol => 1,2-Diacyl-sn-glycerol. 2,3-Dehydroacyl-CoA + 1-Acylglycerol <=> CoA + 1,2-Diacyl-sn-glycerol (R03756, EC 2.3.1.22). Catalysed by 2-acylglycerol O-acyltransferase 3: MOGAT3; 2-acylglycerol O-acyltransferase 2: MOGAT2; 2-acylglycerol O-acyltransferase 1: MOGAT1; DGAT1/2-independent enzyme synthesizing storage lipids: TMEM68.
Glycerone => Glycerone phosphate. ATP + Glycerone <=> ADP + Glycerone phosphate (R01011, EC 2.7.1.29). Catalysed by triose/dihydroxyacetone kinase / FAD-AMP lyase (cyclizing): TKFC (122483850).
Glycerol <=> D-Glyceraldehyde. Glycerol + NAD+ <=> D-Glyceraldehyde + NADH + H+ (R01036, EC 1.1.1.21). Catalysed by aldehyde reductase: AKR1B1 (122488304).
D-Glyceraldehyde <=> D-Glycerate. D-Glyceraldehyde + NAD+ + H2O <=> D-Glycerate + NADH + H+ (R01752, EC 1.2.1.3). Catalysed by aldehyde dehydrogenase (NAD+): ALDH2 (122470228), ALDH1B1 (122474487), ALDH3A2 (122485018), ALDH16A1 (122494819); aldehyde dehydrogenase family 9 member A1: ALDH9A1 (122476213); aldehyde dehydrogenase family 7 member A1: ALDH7A1 (122486911).
D-Glycerate => 2-Phospho-D-glycerate. D-Glycerate + ATP <=> 2-Phospho-D-glycerate + ADP (R08572, EC 2.7.1.165). Catalysed by glycerate 2-kinase: GLYCTK (122487306).
Glycerol <=> D-Glyceraldehyde. Glycerol + NADP+ <=> D-Glyceraldehyde + NADPH + H+ (R01041, EC 1.1.1.2, 1.1.1.21). Catalysed by alcohol dehydrogenase (NADP+): AKR1A1 (122480429); aldehyde reductase: AKR1B1.

Modules complete in this genome:
Acylglycerol degradation (M00098)
Triacylglycerol biosynthesis (M00089)
